EMBL GEMs Kitasatospora aureofaciens DM 1: Tyrosine, Tryptophan, and Phenylalanine Metabolism
Organism: Kitasatospora aureofaciens DM 1
20 reactions and 22 genes.
The model file names no subsystems; reactions are grouped by the subsystem or pathway that their identifiers have in BiGG, VMH, KEGG or MetaCyc, so a group may be only a fragment of its pathway.

1. 3-deoxy-D-arabino-heptulosonate 7-phosphate synthetase, EC 2.5.1.54
   D-Erythrose 4-phosphate + H2O + Phosphoenolpyruvate -> 2-Dehydro-3-deoxy-D-arabino-heptonate 7-phosphate + Phosphate  (cytosol)
   Genes: IE236_RS05005 [WP_030550012_1]

2. 3-dehydroquinate synthase, EC 4.2.3.4
   2-Dehydro-3-deoxy-D-arabino-heptonate 7-phosphate -> 3-Dehydroquinate + Phosphate  (cytosol)
   Genes: aroB [WP_030291270_1]

3. 3-dehydroquinate dehydratase, irreversible, EC 4.2.1.10
   3-Dehydroquinate -> 3-Dehydroshikimate + H2O  (cytosol)
   Genes: aroQ [WP_030553681_1]

4. Shikimate dehydrogenase, EC 1.1.1.282
   3-Dehydroshikimate + H+ + NADPH <-> NADP+ + Shikimate  (cytosol)
   Genes: IE236_RS24180 [WP_030286396_1]

5. Shikimate kinase, EC 2.7.1.71
   ATP + Shikimate -> ADP + H+ + Shikimate 5-phosphate  (cytosol)
   Genes: IE236_RS24190 [WP_030553679_1]

6. 3-phosphoshikimate 1-carboxyvinyltransferase, EC 2.5.1.19
   Phosphoenolpyruvate + Shikimate 5-phosphate <-> 5-O-(1-Carboxyvinyl)-3-phosphoshikimate + Phosphate  (cytosol)
   Genes: IE236_RS34800 [WP_030290150_1] or aroA [WP_050366585_1]

7. Chorismate synthase, EC 4.2.3.5
   5-O-(1-Carboxyvinyl)-3-phosphoshikimate -> Chorismate + Phosphate  (cytosol)
   Genes: WP_099054206.1

8. Anthranilate synthase, EC 4.1.3.27
   Chorismate + L-Glutamine -> Anthranilate + L-Glutamate + H+ + Pyruvate  (cytosol)
   Genes: IE236_RS05405 [WP_030281927_1] or IE236_RS05000 [WP_030282829_1] or WP_078938658.1

9. Anthranilate phosphoribosyltransferase, EC 2.4.2.18
   Anthranilate + 5-Phospho-alpha-D-ribose 1-diphosphate -> Diphosphate + N-(5-Phospho-D-ribosyl)anthranilate  (cytosol)
   Genes: IE236_RS05000 [WP_030282829_1] or trpD [WP_030549994_1]

10. Phosphoribosylanthranilate isomerase (irreversible), EC 5.3.1.24
   N-(5-Phospho-D-ribosyl)anthranilate -> 1-(2-Carboxyphenylamino)-1-deoxy-D-ribulose 5-phosphate  (cytosol)
   Genes: priA [WP_030280439_1]

11. Indole-3-glycerol-phosphate synthase, EC 4.1.1.48
   1-(2-Carboxyphenylamino)-1-deoxy-D-ribulose 5-phosphate + H+ -> C'-(3-Indolyl)-glycerol 3-phosphate + CO2 + H2O  (cytosol)
   Genes: trpC [WP_030281917_1]

12. Tryptophan synthase (indoleglycerol phosphate), EC 4.2.1.20
   C'-(3-Indolyl)-glycerol 3-phosphate + L-Serine -> Glyceraldehyde 3-phosphate + H2O + L-Tryptophan  (cytosol)
   Genes: trpA [WP_030281912_1] and WP_030551226.1

13. Tryptophan synthase (indoleglycerol phosphate), EC 4.2.1.20
   C'-(3-Indolyl)-glycerol 3-phosphate -> Glyceraldehyde 3-phosphate + Indole  (cytosol)
   Genes: trpA [WP_030281912_1] and WP_030551226.1

14. Tryptophan synthase (indole), EC 4.2.1.20
   Indole + L-Serine -> H2O + L-Tryptophan  (cytosol)
   Genes: trpA [WP_030281912_1] and WP_030551226.1

15. Phenylalanine transaminase, EC 2.6.1.9
   2-Oxoglutarate + L-Phenylalanine <-> L-Glutamate + Phenylpyruvate  (cytosol)
   Genes: IE236_RS22730 [WP_030284989_1] or IE236_RS11480 [WP_030554776_1] or IE236_RS24600 [WP_030557926_1] or IE236_RS11895 [WP_078867651_1]

16. Tyrosine transaminase, EC 2.6.1.1, 2.6.1.5, 2.6.1.57
   2-Oxoglutarate + L-Tyrosine <-> 3-(4-Hydroxyphenyl)pyruvate + L-Glutamate  (cytosol)
   Genes: IE236_RS22730 [WP_030284989_1] or IE236_RS11480 [WP_030554776_1] or IE236_RS24600 [WP_030557926_1]

17. Indolepyruvate ferredoxin oxidoreductase (phenylpyvurate)
   CoA + Phenylpyruvate + Ferredoxin (oxidized form 4:2) <-> CO2 + H+ + Phenylacetyl-CoA + Ferredoxin (reduced form 4:2)  (cytosol)

18. Chorismate mutase, EC 5.4.99.5
   Chorismate -> Prephenate  (cytosol)
   Genes: IE236_RS29700 [WP_030290065_1]

19. Prephenate dehydrogenase, EC 1.3.1.12
   NAD+ + Prephenate -> 3-(4-Hydroxyphenyl)pyruvate + CO2 + NADH  (cytosol)
   Genes: IE236_RS29700 [WP_030290065_1] or IE236_RS34800 [WP_030290150_1]

20. Prephenate dehydratase, EC 4.2.1.91
   H+ + Prephenate -> CO2 + H2O + Phenylpyruvate  (cytosol)
   Genes: pheA [WP_030278148_1]

Genes: IE236_RS05000, trpD, IE236_RS05405, WP_078938658.1, IE236_RS29700, WP_099054206.1, IE236_RS05005, aroB, aroQ, trpC, IE236_RS22730, IE236_RS11480, IE236_RS24600, IE236_RS11895, IE236_RS34800, pheA, priA, aroA, IE236_RS24180, IE236_RS24190, trpA, WP_030551226.1